Regulon: LOC101500623 targets
Species: Cicer arietinum
Database: PlantRegMap
Method: promoter scan with the factor's binding motif, no further support

Genes with the motif in their promoter (296):
LOC101488401 LOC101488427 LOC101488519 LOC101488539 LOC101488606 LOC101488617 LOC101488624 LOC101488987 LOC101489089 LOC101489112 LOC101489289 LOC101489362 LOC101489742 LOC101489873 LOC101490021 LOC101490088 LOC101490155 LOC101490180 LOC101490292 LOC101490305 LOC101490311 LOC101490530 LOC101490545 LOC101490817 LOC101491001
LOC101491191 LOC101491237 LOC101491339 LOC101491396 LOC101491487 LOC101491494 LOC101491528 LOC101491549 LOC101491702 LOC101491901 LOC101491936 LOC101492092 LOC101492105 LOC101492138 LOC101492220 LOC101492475 LOC101492588 LOC101492602 LOC101492711 LOC101492747 LOC101493157 LOC101493279 LOC101493332 LOC101493355 LOC101493511
LOC101493556 LOC101493619 LOC101493646 LOC101493675 LOC101493701 LOC101493780 LOC101494623 LOC101494646 LOC101494730 LOC101494851 LOC101494954 LOC101494988 LOC101495110 LOC101495252 LOC101495304 LOC101495675 LOC101495734 LOC101495795 LOC101495858 LOC101496351 LOC101496570 LOC101496599 LOC101496636 LOC101496658 LOC101496833
LOC101497023 LOC101497093 LOC101497316 LOC101497380 LOC101497384 LOC101497432 LOC101497562 LOC101497577 LOC101497762 LOC101497796 LOC101498003 LOC101498036 LOC101498097 LOC101498103 LOC101498146 LOC101498178 LOC101498342 LOC101498436 LOC101498694 LOC101498698 LOC101498776 LOC101498924 LOC101498949 LOC101499063 LOC101499196
LOC101499331 LOC101499358 LOC101499374 LOC101499380 LOC101499414 LOC101499465 LOC101499869 LOC101499995 LOC101500204 LOC101500247 LOC101500272 LOC101500408 LOC101500441 LOC101500580 LOC101500606 LOC101500669 LOC101500672 LOC101500705 LOC101500804 LOC101500810 LOC101500884 LOC101500909 LOC101500990 LOC101500999 LOC101501127
LOC101501296 LOC101501326 LOC101501385 LOC101501391 LOC101501501 LOC101501606 LOC101501734 LOC101501744 LOC101501844 LOC101502228 LOC101502450 LOC101502544 LOC101502624 LOC101502656 LOC101502927 LOC101502950 LOC101503023 LOC101503083 LOC101503143 LOC101503174 LOC101503192 LOC101503200 LOC101503284 LOC101503286 LOC101503352
LOC101503576 LOC101503756 LOC101503774 LOC101503979 LOC101504007 LOC101504079 LOC101504161 LOC101504346 LOC101504386 LOC101504391 LOC101504618 LOC101504623 LOC101504699 LOC101504838 LOC101504918 LOC101504946 LOC101505673 LOC101505697 LOC101505703 LOC101506023 LOC101506036 LOC101506150 LOC101506481 LOC101506570 LOC101506701
LOC101506728 LOC101506793 LOC101506917 LOC101506923 LOC101506963 LOC101507057 LOC101507089 LOC101507115 LOC101507239 LOC101507251 LOC101507293 LOC101507366 LOC101507414 LOC101507508 LOC101507544 LOC101507568 LOC101507675 LOC101507747 LOC101508039 LOC101508215 LOC101508302 LOC101508321 LOC101508352 LOC101508388 LOC101508481
LOC101508565 LOC101508746 LOC101508866 LOC101508901 LOC101509033 LOC101509084 LOC101509200 LOC101509294 LOC101509406 LOC101509705 LOC101509728 LOC101509801 LOC101509920 LOC101509924 LOC101510098 LOC101510139 LOC101510213 LOC101510298 LOC101510301 LOC101510343 LOC101510663 LOC101510743 LOC101510971 LOC101511095 LOC101511125
LOC101511319 LOC101511421 LOC101511643 LOC101511646 LOC101511670 LOC101511763 LOC101512014 LOC101512152 LOC101512181 LOC101512229 LOC101512541 LOC101512602 LOC101512871 LOC101512894 LOC101513060 LOC101513111 LOC101513124 LOC101513164 LOC101513294 LOC101513565 LOC101513653 LOC101513860 LOC101514030 LOC101514140 LOC101514214
LOC101514402 LOC101514444 LOC101514506 LOC101514650 LOC101514665 LOC101514701 LOC101514771 LOC101514779 LOC101514800 LOC101515089 LOC101515133 LOC101515174 LOC101515434 LOC101515615 LOC101515722 LOC101515784 LOC105851154 LOC105851156 LOC105851160 LOC105851286 LOC105851456 LOC105851527 LOC105851593 LOC105851880 LOC105851917
LOC105851987 LOC105852064 LOC105852076 LOC105852123 LOC105852125 LOC105852368 LOC105852387 LOC105852568 LOC105852569 LOC105852605 LOC105852669 LOC105852728 LOC105852797 LOC105852890 LOC105852946 LOC105852976 LOC105852978 LOC105853041 psbM TRNAA-UGC TRNAN-GUU
